Hydrogen sulfide biosynthesis in Prochlorococcus marinus str. MIT 9211

Class: Sulfur metabolism. Proteins placed by automatic annotation (unreviewed entries).

Sub-pathway: sulfite from sulfate
Step 2 of 3: adenylyl-sulfate kinase (EC 2.7.1.25). Genes: cysC (P9211_01831, A9BD26)
  adenosine 5'-phosphosulfate + ATP = 3'-phosphoadenylyl sulfate + ADP + H(+) [RHEA:24152]
Step 3 of 3: phosphoadenylyl-sulfate reductase (thioredoxin) (EC 1.8.4.8). Genes: cysH (P9211_00901, A9B9G6)
  [thioredoxin]-disulfide + sulfite + adenosine 3',5'-bisphosphate + 2 H(+) = [thioredoxin]-dithiol + 3'-phosphoadenylyl sulfate [RHEA:11724]
